Organism: Chenopodium quinoa
Source: MapMan bin assignment (PLAZA 5.0)

Genes assigned to this bin (2):
- AUR62042382
- AUR62043523

MapMan bin: Protein homeostasis > ubiquitin-proteasome system > N-degron pathways > Pro/N-degron pathway > GID ubiquitination complex > N-recognin component GID4/GID10
Identifier: 19.2.1.3.1.4
Parent bin: Protein homeostasis > ubiquitin-proteasome system > N-degron pathways > Pro/N-degron pathway > GID ubiquitination complex
